Nucleotide excision repair - Candidatus Mycobacterium wuenschmannii
KEGG pathway mwu03420
Organism: Candidatus Mycobacterium wuenschmannii (Prokaryotes > Bacteria > Actinomycetota > Mycobacterium)
The steps and any description are KEGG's general ones. This genome's genes are matched to them by orthology.
Class: Genetic Information Processing > Replication and repair

Nucleotide excision repair (NER) is a mechanism to recognize and repair bulky DNA damage caused by compounds, environmental carcinogens, and exposure to UV-light. In humans hereditary defects in the NER pathway are linked to at least three diseases: xeroderma pigmentosum (XP), Cockayne syndrome (CS), and trichothiodystrophy (TTD). The repair of damaged DNA involves at least 30 polypeptides within two different sub-pathways of NER known as transcription-coupled repair (TCR-NER) and global genome repair (GGR-NER). TCR refers to the expedited repair of lesions located in the actively transcribed strand of genes by RNA polymerase II (RNAP II). In GGR-NER the first step of damage recognition involves XPC-hHR23B complex together with XPE complex (in prokaryotes, uvrAB complex). The following steps of GGR-NER and TCR-NER are similar.

## Genes
mfd (PT015_12135): transcription-repair coupling factor [K03723; EC 5.6.2.4]
uvrA (PT015_04895): excinuclease ABC subunit UvrA [K03701]
uvrB (PT015_04855): excinuclease ABC subunit UvrB [K03702]
uvrC (PT015_03840): excinuclease ABC subunit UvrC [K03703]
pcrA (PT015_12890): DNA helicase PcrA [K03657; EC 5.6.2.4]
PT015_24170: UvrD-helicase domain-containing protein [K03657; EC 5.6.2.4]
PT015_24195: ATP-dependent DNA helicase UvrD2 [K03657; EC 5.6.2.4]
polA (PT015_04810): DNA polymerase I [K02335; EC 2.7.7.7]
ligA (PT015_01245): NAD-dependent DNA ligase LigA [K01972; EC 6.5.1.2]
PT015_13705: DEAD/DEAH box helicase [K10843; EC 5.6.2.4]
